Organism: Physcomitrium patens
Source: MapMan bin assignment (PLAZA 5.0)

Genes assigned to this bin (1):
- Pp3c3_35760

MapMan bin: Protein biosynthesis > organelle machinery > mitochondrial ribosome > small ribosomal subunit proteome > component mtRPS19
Identifier: 17.7.1.2.17
Parent bin: Protein biosynthesis > organelle machinery > mitochondrial ribosome > small ribosomal subunit proteome
